9913 (GEMsforTrophicLevels): Vitamin A metabolism
Organism: Bos taurus
10 reactions and 8 genes.

1. Lecithin Retinol Acyltransferase
   PC-LD pool + retinol -> 2-lysolecithin pool + retinyl-ester  (cytosol)
   Genes: LRAT
   Evidence: PMID 14596594, 1503811, 15474300

2. Lecithin Retinol Acyltransferase (11-Cis), EC 1.14.14.1
   11-cis-retinol + PC-LD pool -> 2-lysolecithin pool + retinyl-ester  (cytosol)
   Evidence: PMID 1503811

3. Lecithin Retinol Acyltransferase (9-Cis), EC 5.4.99.7
   9-cis-retinol + PC-LD pool -> 2-lysolecithin pool + Fatty Acid 9-Cis-Retinol  (cytosol)
   Evidence: PMID 1503811

4. Retinol Dehydrogenase (9-Cis, NADPH), EC 1.1.1.105
   9-cis-retinol + NADP+ -> 9-cis-retinal + H+ + NADPH  (cytosol)
   Genes: RDH11 or RDH8 or RDH12 or SDR16C5 or RDH14 or RDH13
   Evidence: PMID 12226107, 12372410, 12435598, 1503811, 15258582, 15322982

5. RE1906, EC 2.5.1.18
   9-cis-retinal + H+ + NADPH + O2 -> 4-OH-retinal + H2O + NADP+  (cytosol)
   Evidence: PMID 9647871

6. RE1905, EC 2.5.1.18
   11-cis-retinal + H+ + NADPH + O2 -> 4-OH-9-cis-retinal + H2O + NADP+  (cytosol)
   Evidence: PMID 9647871

7. Glucuronosyltransferase, EC 2.4.1.17
   UDP-glucuronate + Rac-5,6-Epoxy-Retinoate -> rac-5,6-epoxy-retinoyl-beta-D-glucuronide + UDP  (cytosol)
   Genes: ENSBTAG00000026181
   Evidence: PMID 10702251

8. RE2152, EC 1.14.99.1
   H2O + 2 NAD+ + Vitamin A2 <-> 3 H+ + 2 NADH + All-Trans-3,4-Didehydroretinoate  (cytosol)
   Evidence: PMID 9647871

9. RE2250, EC 2.1.1.6
   13,14-Epoxy-Retinol <-> 14-Hydroxy-4,14-Retro-Retinol  (cytosol)
   Evidence: PMID 9647871

10. RE2452
   H2O + 13,14-Epoxy-Retinol <-> 13,14-Dihydroxy-Retinol  (cytosol)
   Evidence: PMID 7642543

Genes: LRAT, RDH11, RDH8, RDH12, SDR16C5, RDH14, RDH13, ENSBTAG00000026181